# Fructose and mannose metabolism - Rhizobiales bacterium NRL2
KEGG pathway rbm00051
Organism: Rhizobiales bacterium NRL2 (Prokaryotes > Bacteria > Alphaproteobacteria > unclassified Rhizobiales)
Projected from a reference pathway through KEGG orthologs, so not all of it need apply to this organism.
Class: Metabolism > Carbohydrate metabolism

GDP-Man biosynthesis, Fru-6P => GDP-Man (module M01000, complete in this genome):
(1) D-Fructose 6-phosphate <=> D-Mannose 6-phosphate. D-Mannose 6-phosphate <=> D-Fructose 6-phosphate (R00772, EC 5.3.1.8). Catalysed by mannose-1-phosphate guanylyltransferase / mannose-6-phosphate isomerase: TEF_02030.
(2) D-Mannose 6-phosphate <=> D-Mannose 1-phosphate (R01818, EC 5.4.2.8). Catalysed by phosphomannomutase: TEF_16280.
(3) D-Mannose 1-phosphate => GDP-mannose. GTP + D-Mannose 1-phosphate <=> Diphosphate + GDP-mannose (R00885, EC 2.7.7.13). Catalysed by mannose-1-phosphate guanylyltransferase / mannose-6-phosphate isomerase: TEF_02030.

GDP-L-Fuc biosynthesis, GDP-Man => GDP-L-Fuc (module M01016, complete in this genome):
(1) GDP-mannose => GDP-4-dehydro-6-deoxy-D-mannose. GDP-mannose <=> GDP-4-dehydro-6-deoxy-D-mannose + H2O (R00888, EC 4.2.1.47). Catalysed by GDPmannose 4,6-dehydratase: TEF_17630.
(2) GDP-4-dehydro-6-deoxy-D-mannose => GDP-L-fucose. GDP-L-fucose + NADP+ <=> GDP-4-dehydro-6-deoxy-D-mannose + NADPH + H+ (R05692, EC 1.1.1.271). Catalysed by GDP-L-fucose synthase: TEF_17635.

Further reactions:
- D-Fructose => D-Fructose 6-phosphate. ATP + D-Fructose <=> ADP + D-Fructose 6-phosphate (R00760, EC 2.7.1.4). Catalysed by fructokinase: TEF_07225.
- D-Fructose 1,6-bisphosphate => D-Fructose 6-phosphate. D-Fructose 1,6-bisphosphate + H2O <=> D-Fructose 6-phosphate + Orthophosphate (R00762, EC 3.1.3.11). Catalysed by fructose-1,6-bisphosphatase II / sedoheptulose-1,7-bisphosphatase: TEF_12355.
- D-Fructose 1,6-bisphosphate <=> D-Glyceraldehyde 3-phosphate. D-Fructose 1,6-bisphosphate <=> Glycerone phosphate + D-Glyceraldehyde 3-phosphate (R01068, EC 4.1.2.13). Catalysed by fructose-bisphosphate aldolase, class I: TEF_05660.
- D-Glyceraldehyde 3-phosphate <=> Glycerone phosphate (R01015, EC 5.3.1.1). Catalysed by triosephosphate isomerase (TIM): TEF_11275.
- D-Fructose 1-phosphate <=> Glycerone phosphate + D-Glyceraldehyde (R02568, EC 4.1.2.13). Catalysed by fructose-bisphosphate aldolase, class I: TEF_05660.
- D-Mannose => D-Mannose 6-phosphate. Protein N(pi)-phospho-L-histidine + D-Mannose <=> Protein histidine + D-Mannose 6-phosphate (R02630, EC 2.7.1.191). Catalysed by mannose PTS system EIIA component: TEF_16540.
- GDP-mannose => GDP-D-mannuronate. GDP-mannose + H2O + 2 NAD+ <=> GDP-D-mannuronate + 2 NADH + 2 H+ (R00880, EC 1.1.1.132). Catalysed by GDP-mannose 6-dehydrogenase: TEF_19885.
- 2-Dehydro-3-deoxy-L-rhamnonate => 2,4-Diketo-3-deoxy-L-fuconate. 2-Dehydro-3-deoxy-L-rhamnonate + NAD+ <=> 2,4-Diketo-3-deoxy-L-fuconate + NADH + H+ (R11339, EC 1.1.1.401). Catalysed by 2-dehydro-3-deoxy-L-rhamnonate dehydrogenase (NAD+): TEF_05635.
- L-Fuculose 1-phosphate => (S)-Lactaldehyde + Glycerone phosphate. L-Fuculose 1-phosphate <=> Glycerone phosphate + (S)-Lactaldehyde (R02262, EC 4.1.2.17). Catalysed by L-fuculose-phosphate aldolase: TEF_14150.
- D-Allose 6-phosphate <=> D-Allulose 6-phosphate (R09030, EC 5.3.1.6). Catalysed by ribose 5-phosphate isomerase B: TEF_07735.
- 2-Dehydro-3-deoxy-L-fuconate => 2,4-Diketo-3-deoxy-L-fuconate. 2-Dehydro-3-deoxy-L-fuconate + NAD+ <=> 2,4-Diketo-3-deoxy-L-fuconate + NADH + H+ (R10690, EC 1.1.1.434). Catalysed by 2-dehydro-3-deoxy-L-fuconate 4-dehydrogenase: TEF_03515.

Modules complete in this genome:
- GDP-L-Fuc biosynthesis, GDP-Man => GDP-L-Fuc (M01016)
- GDP-Man biosynthesis, Fru-6P => GDP-Man (M01000)
